Organism: Mycolicibacterium iranicum. Proteins placed by automatic annotation (unreviewed entries).

Member: apolipoprotein N-acyltransferase (EC 2.3.1.269). Genes: lnt (FHR72_004510, A0A839QBQ3)
  N-terminal S-1,2-diacyl-sn-glyceryl-L-cysteinyl-[lipoprotein] + a glycerophospholipid = N-acyl-S-1,2-diacyl-sn-glyceryl-L-cysteinyl-[lipoprotein] + a 2-acyl-sn-glycero-3-phospholipid + H(+) [RHEA:48228]

Pathway: lipoprotein biosynthesis (N-acyl transfer) (protein modification) in Mycolicibacterium iranicum.
